Selenocompound metabolism - Kluyvera intermedia
KEGG pathway kie00450
Organism: Kluyvera intermedia (Prokaryotes > Bacteria > Enterobacteria > Kluyvera)
Genes are placed on KEGG's reference pathway by orthology. The organism may not use every step.
Class: Metabolism > Metabolism of other amino acids

## Reactions
L-Selenocysteine => L-Alanine + Hydrogen selenide. L-Selenocysteine + Reduced acceptor <=> Hydrogen selenide + L-Alanine + Acceptor (R03599, EC 4.4.1.16). Catalysed by cysteine desulfurase / selenocysteine lyase: sufS (NCTC12125_01182).
Hydrogen selenide => Selenophosphoric acid. ATP + Hydrogen selenide + H2O <=> AMP + Selenophosphoric acid + Orthophosphate (R03595, EC 2.7.9.3). Catalysed by selenide, water dikinase: selD_2 (NCTC12125_01683).
L-Seryl-tRNA(Sec) + Selenophosphoric acid => L-Selenocysteinyl-tRNA(Sec). L-Seryl-tRNA(Sec) + Selenophosphoric acid <=> L-Selenocysteinyl-tRNA(Sec) + Orthophosphate (R08219, EC 2.9.1.1). Catalysed by L-seryl-tRNA(Ser) seleniumtransferase: selA_2 (NCTC12125_03967), selA_1 (NCTC12125_03197).
Selenate => Adenylyl selenate. ATP + Selenate <=> Diphosphate + Adenylyl selenate (R04929, EC 2.7.7.4). Catalysed by sulfate adenylyltransferase subunit 1: cysN (NCTC12125_04934); sulfate adenylyltransferase subunit 2: cysD (NCTC12125_04933).
L-Selenocysteine => L-Selenocystathionine. O-Phosphorylhomoserine + L-Selenocysteine <=> L-Selenocystathionine + Orthophosphate (R04944, EC 2.5.1.48). Catalysed by cystathionine gamma-synthase: metB (NCTC12125_03673).
L-Selenocystathionine => Selenohomocysteine. L-Selenocystathionine + H2O <=> Selenohomocysteine + Ammonia + Pyruvate (R04941, EC 4.4.1.13). Catalysed by cysteine-S-conjugate beta-lyase: metC_1 (NCTC12125_00212), metC_2 (NCTC12125_04599); cysteine-S-conjugate beta-lyase: malY (NCTC12125_01462).
Selenohomocysteine => L-Selenomethionine. Selenohomocysteine + 5-Methyltetrahydropteroyltri-L-glutamate <=> L-Selenomethionine + Tetrahydropteroyltri-L-glutamate (R09365, EC 2.1.1.13, 2.1.1.14). Catalysed by 5-methyltetrahydrofolate--homocysteine methyltransferase: metH_1 (NCTC12125_03482); 5-methyltetrahydropteroyltriglutamate--homocysteine methyltransferase: xecA1 (NCTC12125_00403), metE_2 (NCTC12125_03568).
L-Selenomethionine => Selenomethionyl-tRNA(Met). ATP + L-Selenomethionine + tRNA(Met) <=> AMP + Diphosphate + Selenomethionyl-tRNA(Met) (R04773, EC 6.1.1.10). Catalysed by methionyl-tRNA synthetase: metG (NCTC12125_00541).
L-Selenocysteine => L-Selenocystathionine. O-Succinyl-L-homoserine + L-Selenocysteine <=> L-Selenocystathionine + Succinate (R04946, EC 2.5.1.48). Catalysed by cystathionine gamma-synthase: metB.
Selenite => Hydrogen selenide. Hydrogen selenide + 3 NADP+ + 3 H2O <=> Selenite + 3 NADPH + 5 H+ (R03596, EC 1.8.1.9). Catalysed by thioredoxin reductase (NADPH): trxB (NCTC12125_02067).
Methylselenic acid => Methaneselenol. 2 NADPH + 2 H+ + Methylselenic acid <=> 2 NADP+ + 2 H2O + Methaneselenol (R09372, EC 1.8.1.9). Catalysed by thioredoxin reductase (NADPH): trxB.
